Glycerophospholipid metabolism in Enemella evansiae

Class: Membrane lipid metabolism. Proteins placed by automatic annotation (unreviewed entries).

Member: glycerol-3-phosphate dehydrogenase [NAD(P)(+)] (EC 1.1.1.94); glycerol-3-phosphate dehydrogenase (NAD(+)) (EC 1.1.1.8). Genes: gpsA (CGZ94_17915, A0A255G5S3)
  sn-glycerol 3-phosphate + NAD(+) = dihydroxyacetone phosphate + NADH + H(+) [RHEA:11092]
  sn-glycerol 3-phosphate + NADP(+) = dihydroxyacetone phosphate + NADPH + H(+) [RHEA:11096]
